Butyrophilin (BTN) family interactions

Organism: Canis familiaris
Source: Reactome R-CFA-8851680

Inferred computationally, by protein orthology, from the curated human pathway; names of forms and residue numbers follow that pathway's proteins.

Parent pathway: Adaptive Immune System

PMID: 26772212, 15226505, 23000944, 25060581, 22030238

Steps (the source gives no order):

1. BTN3A1 and BTN1A1 binds periplakin (PPL)
Reaction: BTN1A1 [plasma membrane] + PPL [cytosol] => BTN3A1,BTN1A1:PPL [plasma membrane]
Where:
  BTN3A1,BTN1A1:PPL = complex of BTN1A1, PPL
PMID: 25637025

2. BTNL2 binds activated T cells surface
Reaction: Activated T Cell surface + BTNL2 => BTNL2: activated T Cell surface
Location: plasma membrane
Where:
  BTNL2: activated T Cell surface = complex of Activated T Cell surface, BTNL2
PMID: 17237401, 17610417, 25060581, 16751379, 19659809, 23359506

3. BTN1A1 binds xanthine oxidoreductase (XDH)
Reaction: BTN1A1 [plasma membrane] + XDH [cytosol] => BTN1A1:XDH [plasma membrane]
Where:
  BTN1A1:XDH = complex of BTN1A1, XDH
PMID: 12502743, 19531472

4. BTNL9 binds immune cell surfaces
Reaction: BTNL9 + Immune Cell surface => BTNL9:Immune cell surface
Location: plasma membrane
Where:
  BTNL9:Immune cell surface = complex of BTNL9, Immune Cell surface
PMID: 20944003

5. BTN2A2 binds T cell surface
Reaction: Activated T Cell surface + BTN2A2 => BTN2A2:activated T Cell surface
Location: plasma membrane
Where:
  BTN2A2:activated T Cell surface = complex of Activated T Cell surface, BTN2A2
PMID: 20208008, 23833122, 26809444

Genes (6): BTN1A1, BTN2A2, BTNL2, BTNL9, PPL, XDH